Polycomb repressive complex - Plasmodium yoelii
KEGG pathway pyo03083
Organism: Plasmodium yoelii (Eukaryotes > Protists > Alveolates > Apicomplexans)
Genes are placed on KEGG's reference pathway by orthology. The organism may not use every step.
Class: Genetic Information Processing > Chromosome

Genes
- PY17X_0204400: uncharacterized protein [K10752]
- PY17X_1349100: uncharacterized protein [K10752]
- PY17X_1013100: uncharacterized protein [K10752]
- PY17X_0605300: ubiquitin-conjugating enzyme E2, putative [K06689; EC 2.3.2.23]
- PY17X_1144200: suppressor of kinetochore protein 1, putative [K03094]
- PY17X_0212000: ubiquitin carboxyl-terminal hydrolase, putative [K11838; EC 3.4.19.12]
- PY17X_0945700: casein kinase II beta chain, putative [K03115]
- PY17X_1361200: casein kinase II subunit beta [K03115]
- PY17X_0829800: histone deacetylase 1, putative [K06067; EC 3.5.1.98]
